UMP biosynthesis via de novo pathway in Tolypocladium ophioglossoides CBS 100239

Class: Pyrimidine metabolism. Proteins placed by automatic annotation (unreviewed entries).

Sub-pathway: (S)-dihydroorotate from bicarbonate
Step 2 of 3: aspartate carbamoyltransferase (EC 2.1.3.2); carbamoyl-phosphate synthase (glutamine-hydrolyzing) (EC 6.3.5.5); carbamoyl-phosphate synthase (ammonia) (EC 6.3.4.16); glutaminase (EC 3.5.1.2). Genes: TOPH_06624 (A0A0L0N3R1)
  carbamoyl phosphate + L-aspartate = N-carbamoyl-L-aspartate + phosphate + H(+) [RHEA:20013]
  hydrogencarbonate + L-glutamine + 2 ATP + H2O = carbamoyl phosphate + L-glutamate + 2 ADP + phosphate + 2 H(+) [RHEA:18633]
  hydrogencarbonate + NH4(+) + 2 ATP = carbamoyl phosphate + 2 ADP + phosphate + 2 H(+) [RHEA:18029]
  L-glutamine + H2O = L-glutamate + NH4(+) [RHEA:15889]

Sub-pathway: orotate from (S)-dihydroorotate (quinone route)
Step 1 of 1: dihydroorotate dehydrogenase (quinone) (EC 1.3.5.2). Genes: TOPH_02485 (A0A0L0NH03)
  (S)-dihydroorotate + a quinone = orotate + a quinol [RHEA:30187]

Sub-pathway: UMP from orotate
Step 1 of 2: orotate phosphoribosyltransferase (EC 2.4.2.10). Genes: TOPH_05292 (A0A0L0N7Q7)
  orotidine 5'-phosphate + diphosphate = orotate + 5-phospho-alpha-D-ribose 1-diphosphate [RHEA:10380]

Not placed at a step:
Member: dihydroorotate oxidase (fumarate) (EC 1.3.98.1). Genes: TOPH_06417 (A0A0L0N4J8)
  (S)-dihydroorotate + fumarate = orotate + succinate [RHEA:30059]
Other members. Genes: TOPH_05611 (A0A0L0N6I7), TOPH_01134 (A0A0L0NJ39)
